Pathway: Efferocytosis - Balaenoptera acutorostrata scammoni (minke whale)
KEGG pathway bacu04148
Organism: Balaenoptera acutorostrata scammoni (minke whale) (Eukaryotes > Animals > Mammals > Artiodactyla)
Genes are placed on KEGG's reference pathway by orthology. The organism may not use every step.
Class: Cellular Processes > Transport and catabolism

Interactions and regulation (reference wiring, genes placed by orthology):
* Key: -> activation, -| inhibition, => induced expression, =| repressed expression, --- binding, -+- dissociation, ..> indirect effect, -/- lost interaction, ... state change.
* CASP3/LOC102999375 -> XKR9 group (XKR9, XKR6, XKR4, XKR7)
* CASP3/LOC102999375 -| ATP8A2 group (ATP8A2, ATP8A1, ATP11C, ATP11A, ATP11B)
* XKR9 group --- BSG
* XKR9 group ... Phosphatidylserine
* Phosphatidylserine --- MFGE8; GAS6; PROS1; ADGRB1; TIMD4/HAVCR1/HAVCR2; AGER; STAB1/STAB2
* MFGE8 --- ITGAV
* ITGAV --- ITGB3/ITGB5
* ITGB3/ITGB5 --- PTK2
* PTK2 phosphorylates BCAR1
* BCAR1 --- CRK/CRKL
* CRK/CRKL -> DOCK1 (binding/association)
* DOCK1 -> RAC1
* RAC1 -> ABCA1
* GAS6 --- MERTK; AXL; TYRO3
* MERTK -> MAPK1/MAPK3 (indirect effect)
* MAPK1/MAPK3 => PTGS2; ATP2A1/ATP2A2/ATP2A3 (indirect effect)
* PTGS2 -> Prostaglandin E2 (indirect effect)
* Prostaglandin E2 -> PTGER2/PTGER4
* PTGER2/PTGER4 -> CREB1 (indirect effect)
* CREB1 => TGFB1
* ATP2A1/ATP2A2/ATP2A3 -| CAMK2G group (CAMK2G, CAMK2B, CAMK2D, CAMK2A) (indirect effect)
* CAMK2G group phosphorylates MAPK13 group (MAPK13, MAPK14, MAPK11, MAPK12, 102999798 [P38])
* MAPK13 group phosphorylates MAPKAPK2
* MAPKAPK2 ... ALOX5 (phosphorylation)
* AXL --- ELMO1
* ELMO1 --- DOCK1
* TYRO3 --- ELMO1
* PROS1 --- MERTK; TYRO3
* ADGRB1 --- ELMO1
* TIMD4/HAVCR1/HAVCR2 -> RAC1
* AGER --- RAC1
* STAB1/STAB2 --- GULP1
* GULP1 -> RAC1
* ATP8A2 group --- CDC50B/CDC50A/102998631 [TMEM30]
* ATP8A2 group ... Phosphatidylserine
* ATP --- P2RY2/P2RY6/P2RY12
* UTP --- P2RY2/P2RY6/P2RY12
* Sphingosine 1-phosphate --- S1PR1
* S1PR1 -> NFATC2 group (NFATC2, NFATC1, NFATC3, NFATC4)
* NFATC2 group => HIF1A/ARNT
* HIF1A/ARNT => EPO
* EPO --- EPOR
* EPOR -> JAK2
* JAK2 phosphorylates MAPK1/MAPK3
* MAPK1/MAPK3 -> CEBPB
* CEBPB => PPARG
* PPARG --- RXRA
* PPARG => MERTK; GAS6; MFGE8; LOC103018708/LOC103019875
* CX3CL1 --- CX3CR1
* CX3CR1 => MERTK (indirect effect)
* THBS1 --- LOC103018708/LOC103019875
* LOC103018708/LOC103019875 -> MAP2K1/MAP2K2 (indirect effect)
* MAP2K1/MAP2K2 phosphorylates MAPK1/MAPK3
* ANO6 group (ANO6, ANO3, ANO4, ANO5, ANO7, ANO9) ... Phosphatidylserine
* CALR --- LRP1; C1QA/C1QB/C1QC
* C1QA/C1QB/C1QC --- LRP1; SCARF1
* LRP1 --- GULP1
* SCARF1 --- GULP1
* CD47 --- SIRPA/LOC103000151
* SIRPA/LOC103000151 -> PTPN6; PTPN11/103008474 [PTPN11]; SIGLEC10; PECAM1
* SIGLEC10 -> PTPN6; PTPN11/103008474 [PTPN11]
* PECAM1 -> PTPN6
* 103001856 [CD24] --- SIGLEC10
* PECAM1 --- PECAM1
* ADAM17/ADAM10/ADAM9 -| MERTK
* MEGF11/MEGF10 --- C1QA/C1QB/C1QC; GULP1
* RAB5A group (RAB5A, RAB5B, RAB5C, LOC102997545, LOC130708731, 103013898 [RAB5C]) --- TGFBRAP1 group (TGFBRAP1, VPS8, VPS11, VPS16, VPS18, VPS33A)
* S-Adenosyl-L-methionine -> DNMT3A
* DNMT3A -| DUSP5 group (DUSP5, DUSP16, DUSP7, DUSP8, DUSP4, DUSP2) (indirect effect)
* DUSP5 group -| MAPK1/MAPK3
* NAD+ -> SIRT1
* SIRT1 -> PBX1
* PBX1 => IL10
* SLC66A1 ... L-Arginine
* VPS11 group (VPS11, VPS16, VPS18, VPS33A, VPS39, VPS41) --- RAB7A group (RAB7A, RAB7B, 103002418 [RAB7B], 103004928 [RAB7B], 103020603 [RAB7B])
* LIPA -> NR1H3/NR1H2; PPARD/PPARG
* NR1H3/NR1H2 => ALOX15; ABCA1; TGFB1
* PLA2G15 -> PPARD/PPARG

Genes:
* 103010509: cytochrome b-c1 complex subunit Rieske, mitochondrial-like [K00411; EC 7.1.1.8]
* ALOX15 (103006231): arachidonate 15-lipoxygenase [K00460; EC 1.13.11.33]
* ALOX5 (103009115): arachidonate 5-lipoxygenase [K00461; EC 1.13.11.34]
* LIPA (103018305): lipase A, lysosomal acid type [K01052; EC 3.1.1.13]
* CASP1 (103013120): caspase-1-like [K01370; EC 3.4.22.36]
* ARG1 (103006443): arginase 1 [K01476; EC 3.5.3.1]
* ARG2 (103008271): arginase 2 [K01476; EC 3.5.3.1]
* ODC1 (103002187): ornithine decarboxylase 1 [K01581; EC 4.1.1.17]
* 103010999: ornithine decarboxylase-like [K01581; EC 4.1.1.17]
* LOC102999375 (102999375): caspase 3 [K02187; EC 3.4.22.56]
* CASP3 (103019939): caspase 3 [K02187; EC 3.4.22.56]
* PANX1 (103015157): pannexin 1 [K03443]
* PROS1 (103010877): protein S [K03908]
* C1QA (103010752): complement C1q A chain [K03986]
* C1QB (103011614): complement C1q B chain [K03987]
* C1QC (103011042): complement C1q C chain [K03988]
* CX3CR1 (103004942): C-X3-C motif chemokine receptor 1 [K04192]
* PTGER2 (103006174): prostaglandin E receptor 2 [K04259]
* PTGER4 (103020571): prostaglandin E receptor 4 [K04261]
* P2RY2 (103004859): purinergic receptor P2Y2 [K04269]
* P2RY6 (103005611): pyrimidinergic receptor P2Y6 [K04272]
* S1PR1 (102999412): sphingosine-1-phosphate receptor 1 [K04288]
* P2RY12 (103010893): P2Y purinoceptor 12 [K04298]
* MAP2K1 (103017381): mitogen-activated protein kinase kinase 1 [K04368; EC 2.7.12.2]
* MAP2K2 (103018627): mitogen-activated protein kinase kinase 2 [K04369; EC 2.7.12.2]
* MAPK1 (102999619): mitogen-activated protein kinase 1 [K04371; EC 2.7.11.24]
* MAPK3 (103002590): mitogen-activated protein kinase 3 [K04371; EC 2.7.11.24]
* RAC1 (103007995): ras-related C3 botulinum toxin substrate 1 (rho family, small GTP binding protein Rac1) [K04392]
* CASP7 (103013605): caspase 7 [K04397; EC 3.4.22.60]
* CRK (103001411): CRK proto-oncogene, adaptor protein [K04438]
* CRKL (103020871): CRK like proto-oncogene, adaptor protein [K04438]
* 102999798: mitogen-activated protein kinase 12-like [K04441; EC 2.7.11.24]
* MAPK13 (103002378): mitogen-activated protein kinase 13 [K04441; EC 2.7.11.24]
* MAPK14 (103008537): mitogen-activated protein kinase 14 [K04441; EC 2.7.11.24]
* MAPK11 (103009561): p38 MAP kinase [K04441; EC 2.7.11.24]
* MAPK12 (103009947): mitogen-activated protein kinase 12 [K04441; EC 2.7.11.24]
* MAPKAPK2 (102999332): mitogen-activated protein kinase-activated protein kinase 2 [K04443; EC 2.7.11.1]
* NFATC1 (102999338): nuclear factor of activated T-cells 1 [K04446]
* JAK2 (103016904): Janus kinase 2 [K04447; EC 2.7.10.2]
* DUSP5 (103001364): dual specificity phosphatase 5 [K04459; EC 3.1.3.16, 3.1.3.48]
* DUSP16 (103007545): dual specificity phosphatase 16 [K04459; EC 3.1.3.16, 3.1.3.48]
* DUSP7 (103009109): dual specificity phosphatase 7 [K04459; EC 3.1.3.16, 3.1.3.48]
* DUSP8 (103018532): dual specificity phosphatase 8 [K04459; EC 3.1.3.16, 3.1.3.48]
* DUSP4 (103020012): dual specificity phosphatase 4 [K04459; EC 3.1.3.16, 3.1.3.48]
* DUSP2 (103020779): dual specificity phosphatase 2 [K04459; EC 3.1.3.16, 3.1.3.48]
* PPARD (103014919): peroxisome proliferator activated receptor delta [K04504]
* CAMK2G (102999844): calcium/calmodulin dependent protein kinase II gamma [K04515; EC 2.7.11.17]
* CAMK2B (103003341): calcium/calmodulin dependent protein kinase II beta [K04515; EC 2.7.11.17]
* CAMK2D (103012734): calcium/calmodulin dependent protein kinase II delta [K04515; EC 2.7.11.17]
* CAMK2A (103018247): calcium/calmodulin dependent protein kinase II alpha [K04515; EC 2.7.11.17]
* LRP1 (103012318): LDL receptor related protein 1 [K04550]
* ADGRB1 (103009823): adhesion G protein-coupled receptor B1 [K04596]
* SPHK1 (103003972): sphingosine kinase 1 [K04718; EC 2.7.1.91]
* SPHK2 (103010420): sphingosine kinase 2 [K04718; EC 2.7.1.91]
* EPOR (103003915): erythropoietin receptor [K05079]
* AXL (103010888): AXL receptor tyrosine kinase [K05115; EC 2.7.10.1]
* TYRO3 (103002019): TYRO3 protein tyrosine kinase [K05116; EC 2.7.10.1]
* MERTK (103004594): MER proto-oncogene, tyrosine kinase [K05117; EC 2.7.10.1]
* EPO (102998833): erythropoietin [K05437]
* IL10 (102998666): interleukin 10 [K05443]
* GAS6 (103000359): growth arrest-specific 6 [K05464]
* CX3CL1 (103004825): C-X3-C motif chemokine ligand 1 [K05508]
* ABCA1 (103004596): ATP-binding cassette, sub-family A (ABC1), member 1 [K05641]
* PTPN6 (103005216): protein tyrosine phosphatase, non-receptor type 6 [K05697; EC 3.1.3.48]
* PTK2 (103013388): protein tyrosine kinase 2 [K05725; EC 2.7.10.2]
* BCAR1 (102999909): breast cancer anti-estrogen resistance 1 [K05726]
* ATP2A1 (102997251): ATPase sarcoplasmic/endoplasmic reticulum Ca2+ transporting 1 [K05853; EC 7.2.2.10]
* ATP2A2 (102998569): ATPase sarcoplasmic/endoplasmic reticulum Ca2+ transporting 2 [K05853; EC 7.2.2.10]
* ATP2A3 (103008249): ATPase sarcoplasmic/endoplasmic reticulum Ca2+ transporting 3 [K05853; EC 7.2.2.10]
* CREB1 (103017577): cAMP responsive element binding protein 1 [K05870]
* ADAM17 (103004501): ADAM metallopeptidase domain 17 [K06059; EC 3.4.24.86]
* PLA2G15 (103018673): phospholipase A2 group XV [K06129; EC 3.1.1.5]
* LOC103018708 (103018708): platelet glycoprotein 4-like [K06259]
* LOC103019875 (103019875): platelet glycoprotein 4-like [K06259]
* CD47 (102999667): CD47 molecule [K06266]
* 103001856: signal transducer CD24-like [K06469]
* PECAM1 (103014457): platelet and endothelial cell adhesion molecule 1 [K06471]
* ITGAV (103000411): integrin subunit alpha V [K06487]
* ITGB3 (103005345): integrin subunit beta 3 [K06493]
* BSG (103005158): basigin (Ok blood group) [K06535]
* LOC103000151 (103000151): tyrosine-protein phosphatase non-receptor type substrate 1-like [K06551]
* SIRPA (103017280): signal regulatory protein alpha [K06551]
* ITGB5 (103010943): integrin subunit beta 5 [K06588]
* ADAM10 (103011557): ADAM metallopeptidase domain 10 [K06704; EC 3.4.24.81]
* SIGLEC10 (103019664): sialic acid binding Ig-like lectin 10 [K06749]
* ADAM9 (102997411): ADAM metallopeptidase domain 9 [K06834; EC 3.4.24.-]
* PTPN11 (103004467): protein tyrosine phosphatase, non-receptor type 11 [K07293; EC 3.1.3.48]
* 103008474: tyrosine-protein phosphatase non-receptor type 11-like [K07293; EC 3.1.3.48]
* SLC2A1 (103013089): solute carrier family 2, facilitated glucose transporter member 1-like [K07299]
* RAB14 (103008535): RAB14, member RAS oncogene family [K07881]
* RAB5A (103004707): RAB5A, member RAS oncogene family [K07887]
* LOC102997545 (102997545): Ras-related protein Rab-5B [K07888]
* RAB5B (103013637): RAB5B, member RAS oncogene family [K07888]
* LOC130708731 (130708731): Ras-related protein Rab-5B [K07888]
* RAB5C (102999714): ras-related protein Rab-5C-like [K07889]
* 103013898: ras-related protein Rab-5C-like [K07889]
* RAB7A (103010288): RAB7A, member RAS oncogene family [K07897; EC 3.6.5.2]
* 103002418: ras-related protein Rab-7b-like [K07898]
* 103004928: ras-related protein Rab-7b-like [K07898]
* RAB7B (103007471): ras-related protein Rab-7b-like [K07898]
* 103020603: ras-related protein Rab-7b-like [K07898]
* RAB17 (103018420): RAB17, member RAS oncogene family [K07909]
* CALR (103005982): calreticulin [K08057]
* SLC16A1 (103010902): monocarboxylate transporter 1-like [K08179]
* HIF1A (103008124): hypoxia inducible factor 1 alpha subunit [K08268]
* GPR132 (102997493): G protein-coupled receptor 132 [K08426]
* RXRA (103005517): retinoid X receptor alpha [K08524]
* PPARG (103013413): peroxisome proliferator activated receptor gamma [K08530]
* NR1H2 (103011834): nuclear receptor subfamily 1 group H member 2 [K08535]
* NR1H3 (103020980): nuclear receptor subfamily 1 group H member 3 [K08536]
* CPT1A (103011201): carnitine palmitoyltransferase 1A [K08765; EC 2.3.1.21]
* ARNT (103008733): aryl hydrocarbon receptor nuclear translocator [K09097]
* PBX1 (103016479): PBX homeobox 1 [K09355]
* CEBPB (130704899): CCAAT/enhancer binding protein (C/EBP), beta [K10048]
* CH25H (103019491): cholesterol 25-hydroxylase [K10223; EC 1.14.99.38]
* SIRT1 (103011001): sirtuin 1 [K11411; EC 2.3.1.286]
* PTGS2 (102999195): prostaglandin-endoperoxide synthase 2 [K11987; EC 1.14.99.1]
* ELMO1 (103015274): engulfment and cell motility 1 [K12366]
* SGK1 (103016100): serum/glucocorticoid regulated kinase 1 [K13302; EC 2.7.11.1]
* TGFB1 (103002687): transforming growth factor beta 1 [K13375]
* DOCK1 (103011505): dedicator of cytokinesis 1 [K13708]
* ATP8A2 (102998822): ATPase phospholipid transporting 8A2 [K14802; EC 7.6.2.1]
* ATP8A1 (103005083): ATPase phospholipid transporting 8A1 [K14802; EC 7.6.2.1]
* PLA2G6 (103005121): phospholipase A2 group VI [K16343; EC 3.1.1.4]
* THBS1 (103019307): thrombospondin 1 [K16857]
* MFGE8 (103008411): milk fat globule-EGF factor 8 protein [K17253]
* NFATC2 (103017564): nuclear factor of activated T-cells 2 [K17332]
* NFATC3 (103017260): nuclear factor of activated T-cells 3 [K17333]
* NFATC4 (103006784): nuclear factor of activated T-cells 4 [K17334]
* DNMT3A (102998753): DNA methyltransferase 3 alpha [K17398; EC 2.1.1.37]
* STAB2 (103004622): stabilin-2 [K19013]
* STAB1 (103016959): stabilin-1 [K19020]
* ANO5 (103011811): anoctamin-5 [K19480]
* ANO3 (103015862): anoctamin-3 [K19498]
* ANO4 (102999478): anoctamin-4 [K19499]
* ANO6 (103000829): anoctamin-6 [K19500]
* ANO7 (103014502): anoctamin-7 [K19501]
* ANO9 (103007922): anoctamin-9 [K19503]
* CPT1B (103015428): carnitine palmitoyltransferase 1B [K19523; EC 2.3.1.21]
* CPT1C (103003703): carnitine palmitoyltransferase 1C [K19524; EC 2.3.1.21]
* AGER (103013422): receptor for advanced glycosylation end products [K19722]
* TGFBRAP1 (103008799): transforming growth factor beta receptor associated protein 1 [K20177]
* VPS8 (102997762): VPS8, CORVET complex subunit [K20178]
* VPS11 (103016790): VPS11, CORVET/HOPS core subunit [K20179]
* VPS16 (103001380): VPS16, CORVET/HOPS core subunit [K20180]
* VPS18 (103009037): VPS18, CORVET/HOPS core subunit [K20181]
* VPS33A (103011583): VPS33A, CORVET/HOPS core subunit [K20182]
* VPS39 (103008610): VPS39, HOPS complex subunit [K20183]
* VPS41 (103014687): VPS41, HOPS complex subunit [K20184]
* HAVCR1 (103008860): hepatitis A virus cellular receptor 1 [K20413]
* HAVCR2 (103009642): hepatitis A virus cellular receptor 2 [K20414]
* GULP1 (103002997): GULP, engulfment adaptor PTB domain containing 1 [K23285]
* SLC66A1 (102997759): PQ loop repeat containing 2 [K23678]
* MEGF11 (103013473): multiple EGF like domains 11 [K24068]
* MEGF10 (103021092): multiple EGF like domains 10 [K24068]
* SCARF1 (103017277): scavenger receptor class F member 1 [K24318]
* XKR6 (103002808): XK-related protein 4/6/7 [K26811]
* XKR4 (103017681): XK-related protein 4/6/7 [K26811]
* XKR7 (103019194): XK-related protein 4/6/7 [K26811]
* XKR9 (103013178): XK-related protein 9 [K26814]
* ATP11C (102997495): ATPase phospholipid transporting 11C [K26934; EC 7.6.2.1]
* ATP11A (103007062): ATPase phospholipid transporting 11A [K26934; EC 7.6.2.1]
* ATP11B (103019558): ATPase phospholipid transporting 11B (putative) [K26934; EC 7.6.2.1]
* 102998631: cell cycle control protein 50 [K26935]
* CDC50B (103007239): cell cycle control protein 50 [K26935]
* CDC50A (103019166): cell cycle control protein 50 [K26935]
* TIMD4 (103008568): T-cell immunoglobulin and mucin domain-containing protein 4 [K26936]
